Organism: Saccharopolyspora aridisoli. Proteins placed by automatic annotation (unreviewed entries).

Sub-pathway: NH(3) and pyruvate from L-alanine
Step 1 of 1: alanine dehydrogenase (EC 1.4.1.1). Genes: ald (E1161_04540, A0A4R4UTQ2), ald (E1161_02295, A0A4V2Y8L1)
  L-alanine + NAD(+) + H2O = pyruvate + NH4(+) + NADH + H(+) [RHEA:18405]

Pathway: L-alanine degradation via dehydrogenase pathway (amino-acid degradation) in Saccharopolyspora aridisoli.
